Terpenoid backbone biosynthesis - Cytophaga hutchinsonii
KEGG pathway chu00900
Organism: Cytophaga hutchinsonii (Prokaryotes > Bacteria > Bacteroidota > Cytophaga)
Genes are placed on KEGG's reference pathway by orthology. The organism may not use every step.
Class: Metabolism > Metabolism of terpenoids and polyketides

Terpenoids, also known as isoprenoids, are a large class of natural products consisting of isoprene (C5) units. There are two biosynthetic pathways, the mevalonate pathway and the non-mevalonate pathway or the MEP/DOXP pathway, for the terpenoid building blocks: isopentenyl diphosphate (IPP) and dimethylallyl diphosphate (DMAPP). The action of prenyltransferases then generates higher-order building blocks: geranyl diphosphate (GPP), farsenyl diphosphate (FPP), and geranylgeranyl diphosphate (GGPP), which are the precursors of monoterpenoids (C10), sesquiterpenoids (C15), and diterpenoids (C20), respectively. Condensation of these building blocks gives rise to the precursors of sterols (C30) and carotenoids (C40). The MEP/DOXP pathway is absent in higher animals and fungi, but in green plants the MEP/DOXP and mevalonate pathways co-exist in separate cellular compartments. The MEP/DOXP pathway, operating in the plastids, is responsible for the formation of essential oil monoterpenes and linalyl acetate, some sesquiterpenes, diterpenes, and carotenoids and phytol. The mevalonate pathway, operating in the cytosol, gives rise to triterpenes, sterols, and most sesquiterpenes.

## C5 isoprenoid biosynthesis, non-mevalonate pathway (module M00096, complete in this genome)
1) D-Glyceraldehyde 3-phosphate + Pyruvate <=> 1-Deoxy-D-xylulose 5-phosphate. Pyruvate + D-Glyceraldehyde 3-phosphate <=> 1-Deoxy-D-xylulose 5-phosphate + CO2 (R05636, EC 2.2.1.7). Catalysed by 1-deoxy-D-xylulose-5-phosphate synthase: dxs (CHU_3643).
2) 1-Deoxy-D-xylulose 5-phosphate => 2-C-Methyl-D-erythritol 4-phosphate. 2-C-Methyl-D-erythritol 4-phosphate + NADP+ <=> 1-Deoxy-D-xylulose 5-phosphate + NADPH + H+ (R05688, EC 1.1.1.267). Catalysed by 1-deoxy-D-xylulose-5-phosphate reductoisomerase: dxr (CHU_2996).
3) 2-C-Methyl-D-erythritol 4-phosphate => 4-(Cytidine 5'-diphospho)-2-C-methyl-D-erythritol. 2-C-Methyl-D-erythritol 4-phosphate + CTP <=> 4-(Cytidine 5'-diphospho)-2-C-methyl-D-erythritol + Diphosphate (R05633, EC 2.7.7.60). Catalysed by 2-C-methyl-D-erythritol 4-phosphate cytidylyltransferase: ispD (CHU_3100).
4) 4-(Cytidine 5'-diphospho)-2-C-methyl-D-erythritol => 2-Phospho-4-(cytidine 5'-diphospho)-2-C-methyl-D-erythritol. 4-(Cytidine 5'-diphospho)-2-C-methyl-D-erythritol + ATP <=> 2-Phospho-4-(cytidine 5'-diphospho)-2-C-methyl-D-erythritol + ADP (R05634, EC 2.7.1.148). Catalysed by 4-diphosphocytidyl-2-C-methyl-D-erythritol kinase: ispE (CHU_1210).
5) 2-Phospho-4-(cytidine 5'-diphospho)-2-C-methyl-D-erythritol => 2-C-Methyl-D-erythritol 2,4-cyclodiphosphate. 2-Phospho-4-(cytidine 5'-diphospho)-2-C-methyl-D-erythritol <=> 2-C-Methyl-D-erythritol 2,4-cyclodiphosphate + CMP (R05637, EC 4.6.1.12). Catalysed by 2-C-methyl-D-erythritol 2,4-cyclodiphosphate synthase: ispF (CHU_3180).
6) 2-C-Methyl-D-erythritol 2,4-cyclodiphosphate => 1-Hydroxy-2-methyl-2-butenyl 4-diphosphate. 2-C-Methyl-D-erythritol 2,4-cyclodiphosphate + 2 Reduced ferredoxin <=> 1-Hydroxy-2-methyl-2-butenyl 4-diphosphate + H2O + 2 Oxidized ferredoxin (R08689, EC 1.17.7.1). Catalysed by (E)-4-hydroxy-3-methylbut-2-enyl-diphosphate synthase: ispG (CHU_2192). Alternatively: 1-Hydroxy-2-methyl-2-butenyl 4-diphosphate + H2O + Oxidized flavodoxin <=> 2-C-Methyl-D-erythritol 2,4-cyclodiphosphate + Reduced flavodoxin (R10859, EC 1.17.7.3). Catalysed by (E)-4-hydroxy-3-methylbut-2-enyl-diphosphate synthase: ispG.
7) 1-Hydroxy-2-methyl-2-butenyl 4-diphosphate => Isopentenyl diphosphate. 1-Hydroxy-2-methyl-2-butenyl 4-diphosphate + 2 Reduced ferredoxin + 2 H+ <=> Isopentenyl diphosphate + 2 Oxidized ferredoxin + H2O (R05884, EC 1.17.7.4). Catalysed by 4-hydroxy-3-methylbut-2-en-1-yl diphosphate reductase: ispH (CHU_0087).
8) Isopentenyl diphosphate <=> Dimethylallyl diphosphate (R01123, EC 5.3.3.2). Catalysed by isopentenyl-diphosphate Delta-isomerase: idi (CHU_0674).

## C10-C20 isoprenoid biosynthesis, bacteria (module M00364, complete in this genome)
1) Dimethylallyl diphosphate + Isopentenyl diphosphate => Geranyl diphosphate. Dimethylallyl diphosphate + Isopentenyl diphosphate <=> Diphosphate + Geranyl diphosphate (R01658, EC 2.5.1.1). Catalysed by geranylgeranyl diphosphate synthase, type II: ispA (CHU_0461).
2) Geranyl diphosphate + Isopentenyl diphosphate => trans,trans-Farnesyl diphosphate. Geranyl diphosphate + Isopentenyl diphosphate <=> Diphosphate + trans,trans-Farnesyl diphosphate (R02003, EC 2.5.1.10). Catalysed by geranylgeranyl diphosphate synthase, type II: ispA.
3) trans,trans-Farnesyl diphosphate + Isopentenyl diphosphate => Geranylgeranyl diphosphate. trans,trans-Farnesyl diphosphate + Isopentenyl diphosphate <=> Diphosphate + Geranylgeranyl diphosphate (R02061, EC 2.5.1.29). Catalysed by geranylgeranyl diphosphate synthase, type II: ispA.

## Further reactions
- Acetyl-CoA <=> Acetoacetyl-CoA. 2 Acetyl-CoA <=> CoA + Acetoacetyl-CoA (R00238, EC 2.3.1.9). Catalysed by acetyl-CoA C-acetyltransferase: atoB (CHU_1910).
- 1-Hydroxy-2-methyl-2-butenyl 4-diphosphate => Dimethylallyl diphosphate. Dimethylallyl diphosphate + 2 Oxidized ferredoxin + H2O <=> 1-Hydroxy-2-methyl-2-butenyl 4-diphosphate + 2 Reduced ferredoxin + 2 H+ (R08210, EC 1.17.7.4). Catalysed by 4-hydroxy-3-methylbut-2-en-1-yl diphosphate reductase: ispH.
- trans,trans-Farnesyl diphosphate => di-trans,poly-cis-Undecaprenyl diphosphate. trans,trans-Farnesyl diphosphate + 8 Isopentenyl diphosphate <=> di-trans,poly-cis-Undecaprenyl diphosphate + 8 Diphosphate (R06447, EC 2.5.1.31). Catalysed by undecaprenyl diphosphate synthase: uppS (CHU_3411).
- trans,trans-Farnesyl diphosphate => all-trans-Octaprenyl diphosphate. trans,trans-Farnesyl diphosphate + 5 Isopentenyl diphosphate <=> all-trans-Octaprenyl diphosphate + 5 Diphosphate (R09248, EC 2.5.1.90). Catalysed by octaprenyl-diphosphate synthase: ispB (CHU_2276).
- S-Farnesyl protein => Protein C-terminal S-farnesyl-L-cysteine. S-Farnesyl protein + H2O <=> Protein C-terminal S-farnesyl-L-cysteine + Peptide (R09845, EC 3.4.24.84). Catalysed by STE24 endopeptidase: CHU_1393.

## Modules complete in this genome
- C10-C20 isoprenoid biosynthesis, bacteria (M00364)
- C5 isoprenoid biosynthesis, non-mevalonate pathway (M00096)
